Pathway: Nitrotoluene degradation - Neisseria mucosa FDAARGOS_260
KEGG pathway nsi00633
Organism: Neisseria mucosa FDAARGOS_260 (Prokaryotes > Bacteria > Betaproteobacteria > Neisseria)
Projected from a reference pathway through KEGG orthologs, so not all of it need apply to this organism.
Class: Metabolism > Xenobiotics biodegradation and metabolism

Reactions
  Trinitrotoluene => 4-Hydroxylamino-2,6-dinitrotoluene. Trinitrotoluene + 2 NADPH + 2 H+ <=> 4-Hydroxylamino-2,6-dinitrotoluene + 2 NADP+ + H2O (R08014, EC 1.-.-.-). Catalysed by nitroreductase / dihydropteridine reductase: A6J88_06940.
  Trinitrotoluene => 4-Hydroxylamino-2,6-dinitrotoluene. Trinitrotoluene + 2 NADH + 2 H+ <=> 4-Hydroxylamino-2,6-dinitrotoluene + 2 NAD+ + H2O (R08017, EC 1.-.-.-). Catalysed by nitroreductase / dihydropteridine reductase: A6J88_06940.
  Trinitrotoluene => 2-Hydroxylamino-4,6-dinitrotoluene. Trinitrotoluene + 2 NADH + 2 H+ <=> 2-Hydroxylamino-4,6-dinitrotoluene + 2 NAD+ + H2O (R08042, EC 1.-.-.-). Catalysed by nitroreductase / dihydropteridine reductase: A6J88_06940.
